One subsystem of EMBL GEMs Limnoraphis robusta CS 951, a genome-scale metabolic model of Limnoraphis robusta CS 951: 5 reactions and 4 genes.
The model file names no subsystems; reactions are grouped by the subsystem or pathway that their identifiers have in BiGG, VMH, KEGG or MetaCyc, so a group may be only a fragment of its pathway.

1. Dihydroxy acid dehydratase  2 3 dihydroxy 3 methylpentanoate
   (R)-2,3-Dihydroxy-3-methylpentanoate => H2O + R 2 Oxo 3 methylpentanoate  (cytosol)

2. Isoleucine dehydrogenase, EC 1.4.1.20, 1.4.1.9
   H2O + L-Isoleucine + NAD+ <=> H+ + NADH + Ammonium + R 2 Oxo 3 methylpentanoate  (cytosol)
   Genes: WP_046277559.1

3. 2 3 diketo 5 methylthiopentyl 1 phosphate enolase, EC 3.1.3.77, 5.3.2.5
   2,3-diketo-5-methylthio-1-phosphopentane <=> H+ + 2 hydroxy 3 keto 5 methylthiopentenyl 1 phosphate  (cytosol)
   Genes: WP_046278826.1

4. 2 hydroxy 3 keto 5 methylthiopentenyl 1 phosphate phophatase
   H2O + 2 hydroxy 3 keto 5 methylthiopentenyl 1 phosphate => H+ + Phosphate + 1 2 dihydroxy 3 keto 5 methylthiopentene  (cytosol)
   Genes: WP_046276475.1

5. Histidinol phosphate transaminase, EC 2.6.1.9
   L-Glutamate + 3-(Imidazol-4-yl)-2-oxopropyl phosphate => 2-Oxoglutarate + H+ + L-Histidinol phosphate  (cytosol)
   Genes: WP_046277713.1

Subsystem: Amino acids and related molecules